Pathway: Valine, leucine and isoleucine degradation - Persephonella marina
KEGG pathway pmx00280
Organism: Persephonella marina (Prokaryotes > Bacteria > Aquificota > Persephonella)
Genes are placed on KEGG's reference pathway by orthology. The organism may not use every step.
Class: Metabolism > Amino acid metabolism

Reactions
L-Leucine <=> 4-Methyl-2-oxopentanoate. L-Leucine + 2-Oxoglutarate <=> 4-Methyl-2-oxopentanoate + L-Glutamate (R01090, EC 2.6.1.42). Catalysed by branched-chain amino acid aminotransferase: ilvE (PERMA_1229).
Enzyme N6-(dihydrolipoyl)lysine => Enzyme N6-(lipoyl)lysine. Enzyme N6-(dihydrolipoyl)lysine + NAD+ <=> Enzyme N6-(lipoyl)lysine + NADH + H+ (R07618, EC 1.8.1.4). Catalysed by dihydrolipoyl dehydrogenase: lpdA (PERMA_0560).
(S)-3-Hydroxyisobutyrate <=> (S)-Methylmalonate semialdehyde. (S)-3-Hydroxyisobutyrate + NAD+ <=> (S)-Methylmalonate semialdehyde + NADH + H+ (R05066, EC 1.1.1.31). Catalysed by 3-hydroxyisobutyrate dehydrogenase: PERMA_1078.
L-Valine <=> 3-Methyl-2-oxobutanoic acid. L-Valine + 2-Oxoglutarate <=> 3-Methyl-2-oxobutanoic acid + L-Glutamate (R01214, EC 2.6.1.42). Catalysed by branched-chain amino acid aminotransferase: ilvE.
L-Isoleucine <=> (S)-3-Methyl-2-oxopentanoic acid. L-Isoleucine + 2-Oxoglutarate <=> (S)-3-Methyl-2-oxopentanoic acid + L-Glutamate (R02199, EC 2.6.1.42). Catalysed by branched-chain amino acid aminotransferase: ilvE.
